Protein sumoylation in Aspergillus aculeatus ATCC 16872

Class: Protein modification. Proteins placed by automatic annotation (unreviewed entries).

Other members. Genes: ASPACDRAFT_80834 (A0A1L9WMP2), ASPACDRAFT_58714 (A0A1L9X1L1), ASPACDRAFT_48912 (A0A1L9X7G3)
